Cellular respiration > pyruvate oxidation > mitochondrial pyruvate dehydrogenase complex
Sequoiadendron giganteum, MapMan bin assignment (PLAZA 5.0)

Identifier: 2.2.1
Parent bin: Cellular respiration > pyruvate oxidation
Child terms with annotated genes: Cellular respiration > pyruvate oxidation > mitochondrial pyruvate dehydrogenase complex > component E1 heterodimer (3); Cellular respiration > pyruvate oxidation > mitochondrial pyruvate dehydrogenase complex > component E2 (1); Cellular respiration > pyruvate oxidation > mitochondrial pyruvate dehydrogenase complex > dihydrolipoamide dehydrogenase component E3 (1); Cellular respiration > pyruvate oxidation > mitochondrial pyruvate dehydrogenase complex > regulation (1)

Cellular respiration > pyruvate oxidation > mitochondrial pyruvate dehydrogenase complex > component E1 heterodimer (3):
SEGI_04900, SEGI_30709, SEGI_39714

Cellular respiration > pyruvate oxidation > mitochondrial pyruvate dehydrogenase complex > component E2 (1):
SEGI_27289

Cellular respiration > pyruvate oxidation > mitochondrial pyruvate dehydrogenase complex > dihydrolipoamide dehydrogenase component E3 (1):
SEGI_05331

Cellular respiration > pyruvate oxidation > mitochondrial pyruvate dehydrogenase complex > regulation (1):
SEGI_06820
